Organism: Lotus japonicus
Source: MapMan bin assignment (MapMan store resource 543)

COG complex (8):
lotjagi1g1v0043000 lotjagi2g1v0349900 lotjagi4g1v0133800 lotjagi2g1v0156700 lotjagi5g1v0040400 lotjagi4g1v0222500 lotjagi4g1v0319500 lotjagi3g1v0544800

DSL1 complex (5):
lotjagi1g1v0291300, lotjagi6g1v0188400, lotjagi1g1v0583600, lotjagi3g1v0252400, lotjagi1g1v0068400

MapMan bin: Vesicle trafficking > retrograde trafficking > vesicle tethering
Identifier: 22.2.3
Parent bin: Vesicle trafficking > retrograde trafficking
Child terms with annotated genes: Vesicle trafficking > retrograde trafficking > vesicle tethering > COG tethering complex (8); Vesicle trafficking > retrograde trafficking > vesicle tethering > DSL1 tethering complex (5)
